Biosynthesis of various plant secondary metabolites - Nitratireductor rhodophyticola
KEGG pathway nrh00999
Organism: Nitratireductor rhodophyticola (Prokaryotes > Bacteria > Alphaproteobacteria > Nitratireductor)
Projected from a reference pathway through KEGG orthologs, so not all of it need apply to this organism.
Class: Metabolism > Biosynthesis of other secondary metabolites

[Reactions]
* L-Methionine => S-Adenosyl-L-methionine. Orthophosphate + Diphosphate + S-Adenosyl-L-methionine <=> ATP + L-Methionine + H2O (R00177, EC 2.5.1.6). Catalysed by S-adenosylmethionine synthetase: metK (T8J41_04370).
* cis-beta-D-Glucosyl-2-hydroxycinnamate => cis-2-Hydroxycinnamate. cis-beta-D-Glucosyl-2-hydroxycinnamate + H2O <=> cis-2-Hydroxycinnamate + D-Glucose (R04998, EC 3.2.1.21). Catalysed by beta-glucosidase: T8J41_10965.
* 3-Dehydroshikimate => 3,5-Dehydroshikimate. 3-Dehydroshikimate + NADP+ <=> 3,5-Dehydroshikimate + NADPH + H+ (R12885, EC 1.1.1.25). Catalysed by shikimate dehydrogenase: T8J41_06115.
